Pathway: RNA degradation - Candidatus Borrelia fainii
KEGG pathway bfai03018
Organism: Candidatus Borrelia fainii (Prokaryotes > Bacteria > Spirochaetota > Borrelia)
Derived from the reference map by orthology, which does not show that the pathway is active here.
Class: Genetic Information Processing > Folding, sorting and degradation

Genes:
* pfkA (BOFE_01470): ATP-dependent 6-phosphofructokinase [K00850; EC 2.7.1.11]
* pnp (BOFE_00510): polyribonucleotide nucleotidyltransferase [K00962; EC 2.7.7.8]
* eno (BOFE_05240): enolase [K01689; EC 4.2.1.11]
* rho (BOFE_06330): transcription termination factor Rho [K03628]
* dnaK (BOFE_03460): molecular chaperone DnaK [K04043]
* BOFE_05950: molecular chaperone DnaK [K04043]
* groL (BOFE_02240): 60 kDa chaperonin [K04077; EC 5.6.1.7]
* rny (BOFE_03590): ribonucrease Y [K18682; EC 3.1.-.-]
